Pathway: Biosynthesis of various plant secondary metabolites - Acinetobacter sp. BHS4
KEGG pathway acie00999
Organism: Acinetobacter sp. BHS4 (Prokaryotes > Bacteria > other Gammaproteobacteria > Acinetobacter)
Projected from a reference pathway through KEGG orthologs, so not all of it need apply to this organism.
Class: Metabolism > Biosynthesis of other secondary metabolites

Reactions:
- L-Methionine => S-Adenosyl-L-methionine. Orthophosphate + Diphosphate + S-Adenosyl-L-methionine <=> ATP + L-Methionine + H2O (R00177, EC 2.5.1.6). Catalysed by S-adenosylmethionine synthetase: metK (KIP84_09855).
- 3-Dehydroshikimate => 3,5-Dehydroshikimate. 3-Dehydroshikimate + NADP+ <=> 3,5-Dehydroshikimate + NADPH + H+ (R12885, EC 1.1.1.25). Catalysed by shikimate dehydrogenase: aroE (KIP84_02045).
